amino acid metabolism > degradation > branched chain group > shared
Eucalyptus grandis, MapMan bin assignment (MapMan 3, Phytozome 201)

Identifier: 13.2.4.1
Parent bin: amino acid metabolism > degradation > branched chain group

Genes assigned to this bin (6):
LOC104418112 LOC104422272 LOC104425091 LOC104426874 LOC104456056 XM_030651388.1
